DTDP-L-rhamnose biosynthesis in Copranaerobaculum intestinale

Class: Carbohydrate biosynthesis. Proteins placed by automatic annotation (unreviewed entries).

Member: dTDP-4-dehydrorhamnose 3,5-epimerase (EC 5.1.3.13). Genes: rfbC (GSF08_03490, A0A6N8U477)
  dTDP-4-dehydro-6-deoxy-alpha-D-glucose = dTDP-4-dehydro-beta-L-rhamnose [RHEA:16969]
Other members. Genes: rfbD (GSF08_03500, A0A6N8U4X4)
